L-methionine biosynthesis via salvage pathway in Sulfitobacter noctilucicola

Class: Amino-acid biosynthesis. Proteins placed by automatic annotation (unreviewed entries).

Sub-pathway: S-methyl-5-thio-alpha-D-ribose 1-phosphate from S-methyl-5'-thioadenosine (phosphorylase route)
Step 1 of 1: S-methyl-5'-thioadenosine phosphorylase (EC 2.4.2.28). Genes: mtnP (GGR93_002428, A0A7W6Q6C0)
  S-methyl-5'-thioadenosine + phosphate = 5-(methylsulfanyl)-alpha-D-ribose 1-phosphate + adenine [RHEA:11852]
